Organism: Leucothrix arctica. Proteins placed by automatic annotation (unreviewed entries).

Member: dTDP-4-dehydrorhamnose 3,5-epimerase (EC 5.1.3.13). Genes: rfbC (DKT75_13850, A0A317CCE1)
  dTDP-4-dehydro-6-deoxy-alpha-D-glucose = dTDP-4-dehydro-beta-L-rhamnose [RHEA:16969]
Member: dTDP-4-dehydrorhamnose reductase (EC 1.1.1.133). Genes: DKT75_05860 (A0A317CGZ4), rfbD (DKT75_08365, A0A317CKB5), DKT75_06025 (A0A317CME3)
  dTDP-beta-L-rhamnose + NADP(+) = dTDP-4-dehydro-beta-L-rhamnose + NADPH + H(+) [RHEA:21796]

Pathway: dTDP-L-rhamnose biosynthesis (carbohydrate biosynthesis) in Leucothrix arctica.
